Organism: Fragaria vesca
Source: MapMan bin assignment (PLAZA 5.0)

Genes assigned to this bin (2):
- FvH4_2g36260
- FvH4_6g30540

MapMan bin: Chromatin organisation > DNA methylation > RNA-independent DNA methylation > ASI1-AIPP1-EDM2 chromatin silencing regulator complex > component ASI1/IBM2
Identifier: 12.5.2.5.1
Parent bin: Chromatin organisation > DNA methylation > RNA-independent DNA methylation > ASI1-AIPP1-EDM2 chromatin silencing regulator complex
